superpathway of pyrimidine deoxyribonucleotides de novo biosynthesis

Organism: Lactuca sativa
Source: LettuceCyc enzyme list, placed on PMN pathways by enzyme name (computationally predicted pathway/genome database)

Reactions in order:
[UMP biosynthesis I]
1. 2 ATP + L-glutamine + hydrogen carbonate + H2O => L-glutamate + carbamoyl phosphate + 2 ADP + phosphate + 2 H+ (EC 6.3.5.5; CARBPSYN-RXN)
   enzyme: carbamoyl phosphate synthetase, encoded by LSAT_1_V5_GN_2_115701, LSAT_1_V5_GN_0_41420, LSAT_1_V5_GN_2_73161, LSAT_1_V5_GN_5_128341, LSAT_1_V5_GN_9_7920, LSAT_1_V5_GN_8_97760
2. L-aspartate + carbamoyl phosphate => H+ + N-carbamoyl-L-aspartate + phosphate (EC 2.1.3.2; ASPCARBTRANS-RXN)
   enzyme: aspartate carbamoyltransferase, encoded by LSAT_1_V5_GN_5_3200, LSAT_1_V5_GN_0_47481, LSAT_1_V5_GN_7_113801, LSAT_1_V5_GN_3_138340, LSAT_1_V5_GN_3_138320, LSAT_1_V5_GN_9_64201, LSAT_1_V5_GN_0_6420
3. H+ + N-carbamoyl-L-aspartate => (S)-dihydroorotate + H2O (EC 3.5.2.3; DIHYDROOROT-RXN)
   enzyme: dihydroorotase, encoded by LSAT_1_V5_GN_4_66761
4. an electron-transfer quinone + (S)-dihydroorotate [in] => an electron-transfer quinol + orotate [in] (EC 1.3.5.2; DIHYDROOROTATE-DEHYDROGENASE-RXN; location: inner membrane (sensu Gram-negative Bacteria))
   enzyme: dihydroorotate dehydrogenase, encoded by LSAT_1_V5_GN_1_81660, LSAT_1_V5_GN_1_81640
5. 5-phospho-α-D-ribose 1-diphosphate + orotate => orotidine 5'-phosphate + diphosphate (EC 2.4.2.10; OROPRIBTRANS-RXN)
   enzyme: orotate phosphoribosyltransferase, encoded by LSAT_1_V5_GN_5_157360
6. orotidine 5'-phosphate + H+ => UMP + CO2 (EC 4.1.1.23; OROTPDECARB-RXN)
   enzyme: orotidine-5'-phosphate decarboxylase, encoded by LSAT_1_V5_GN_5_157360
[UTP and CTP de novo biosynthesis]
7. ATP + UMP => ADP + UDP (EC 2.7.4.22, 2.7.4.14; RXN-12002)
   enzyme: UMP kinase, encoded by LSAT_1_V5_GN_2_128800, LSAT_1_V5_GN_4_140001, LSAT_1_V5_GN_0_10880, LSAT_1_V5_GN_6_26780, LSAT_1_V5_GN_0_4941, LSAT_1_V5_GN_1_50681
8. ATP + UDP => ADP + UTP (EC 2.7.4.6; UDPKIN-RXN)
   no enzyme is linked to this step in the database
9. ATP + UTP + L-glutamine + H2O => 2 H+ + ADP + phosphate + CTP + L-glutamate (EC 6.3.4.2; CTPSYN-RXN)
   enzyme: CTP synthetase, encoded by LSAT_1_V5_GN_4_87481, LSAT_1_V5_GN_5_171580, LSAT_1_V5_GN_6_57460, LSAT_1_V5_GN_6_45900, LSAT_1_V5_GN_3_103521, LSAT_1_V5_GN_3_140860, LSAT_1_V5_GN_3_122221, LSAT_1_V5_GN_3_86380, LSAT_1_V5_GN_2_59481
[pyrimidine deoxyribonucleotides de novo biosynthesis I]
10. UDP + a reduced thioredoxin => dUDP + an oxidized thioredoxin + H2O (EC 1.17.4.1; UDPREDUCT-RXN)
   enzyme: ribonucleoside-diphosphate reductase, encoded by LSAT_1_V5_GN_2_67320, LSAT_1_V5_GN_5_77661, LSAT_1_V5_GN_4_138460, LSAT_1_V5_GN_0_26040, LSAT_1_V5_GN_3_84200, LSAT_1_V5_GN_3_84080, LSAT_1_V5_GN_3_140241, LSAT_1_V5_GN_2_93100
11. ATP + dUDP => ADP + dUTP (EC 2.7.4.6; DUDPKIN-RXN)
   no enzyme is linked to this step in the database
12. dUTP + H2O => H+ + dUMP + diphosphate (EC 3.6.1.23, 3.6.1.9; DUTP-PYROP-RXN)
   enzyme: dUTP diphosphatase, encoded by LSAT_1_V5_GN_5_29181, LSAT_1_V5_GN_0_21921, LSAT_1_V5_GN_0_32861, LSAT_1_V5_GN_3_108461, LSAT_1_V5_GN_1_36861, LSAT_1_V5_GN_3_108481, LSAT_1_V5_GN_8_78860
13. a 5,10-methylenetetrahydrofolate + dUMP => dTMP + a 7,8-dihydrofolate (EC 2.1.1.45; THYMIDYLATESYN-RXN)
   enzyme: thymidylate synthase, encoded by LSAT_1_V5_GN_4_185241, LSAT_1_V5_GN_5_119401, LSAT_1_V5_GN_4_93741, LSAT_1_V5_GN_9_108200
14. ATP + dTMP => ADP + dTDP (EC 2.7.4.12, 2.7.4.13, 2.7.4.9; DTMPKI-RXN)
   enzyme: dTMP kinase, encoded by LSAT_1_V5_GN_2_93800, LSAT_1_V5_GN_2_32401
15. ATP + dTDP => ADP + dTTP (EC 2.7.4.6; DTDPKIN-RXN)
   no enzyme is linked to this step in the database
16. H2O + CTP => H+ + phosphate + CDP (EC 3.6.1.15; RXN-12195)
   no enzyme is linked to this step in the database
17. CDP + a reduced thioredoxin => dCDP + an oxidized thioredoxin + H2O (EC 1.17.4.1; CDPREDUCT-RXN)
   enzyme: ribonucleoside-diphosphate reductase, encoded by LSAT_1_V5_GN_2_67320, LSAT_1_V5_GN_5_77661, LSAT_1_V5_GN_4_138460, LSAT_1_V5_GN_0_26040, LSAT_1_V5_GN_3_84200, LSAT_1_V5_GN_3_84080, LSAT_1_V5_GN_3_140241, LSAT_1_V5_GN_2_93100
18. ATP + dCDP => ADP + dCTP (EC 2.7.4.6; DCDPKIN-RXN)
   no enzyme is linked to this step in the database

Genes (53): LSAT_1_V5_GN_2_115701, LSAT_1_V5_GN_0_41420, LSAT_1_V5_GN_2_73161, LSAT_1_V5_GN_5_128341, LSAT_1_V5_GN_9_7920, LSAT_1_V5_GN_8_97760, LSAT_1_V5_GN_5_3200, LSAT_1_V5_GN_0_47481, LSAT_1_V5_GN_7_113801, LSAT_1_V5_GN_3_138340, LSAT_1_V5_GN_3_138320, LSAT_1_V5_GN_9_64201, LSAT_1_V5_GN_0_6420, LSAT_1_V5_GN_4_66761, LSAT_1_V5_GN_1_81660, LSAT_1_V5_GN_1_81640, LSAT_1_V5_GN_5_157360, LSAT_1_V5_GN_2_128800, LSAT_1_V5_GN_4_140001, LSAT_1_V5_GN_0_10880, LSAT_1_V5_GN_6_26780, LSAT_1_V5_GN_0_4941, LSAT_1_V5_GN_1_50681, LSAT_1_V5_GN_4_87481, LSAT_1_V5_GN_5_171580, LSAT_1_V5_GN_6_57460, LSAT_1_V5_GN_6_45900, LSAT_1_V5_GN_3_103521, LSAT_1_V5_GN_3_140860, LSAT_1_V5_GN_3_122221, LSAT_1_V5_GN_3_86380, LSAT_1_V5_GN_2_59481, LSAT_1_V5_GN_2_67320, LSAT_1_V5_GN_5_77661, LSAT_1_V5_GN_4_138460, LSAT_1_V5_GN_0_26040, LSAT_1_V5_GN_3_84200, LSAT_1_V5_GN_3_84080, LSAT_1_V5_GN_3_140241, LSAT_1_V5_GN_2_93100, LSAT_1_V5_GN_5_29181, LSAT_1_V5_GN_0_21921, LSAT_1_V5_GN_0_32861, LSAT_1_V5_GN_3_108461, LSAT_1_V5_GN_1_36861, LSAT_1_V5_GN_3_108481, LSAT_1_V5_GN_8_78860, LSAT_1_V5_GN_4_185241, LSAT_1_V5_GN_5_119401, LSAT_1_V5_GN_4_93741, LSAT_1_V5_GN_9_108200, LSAT_1_V5_GN_2_93800, LSAT_1_V5_GN_2_32401

Identifier: PWY-7211
Pathway class: Pyrimidine Deoxyribonucleotide De Novo Biosynthesis
Sub-pathways: UTP and CTP de novo biosynthesis; UMP biosynthesis I; superpathway of pyrimidine ribonucleotides de novo biosynthesis; pyrimidine deoxyribonucleotides de novo biosynthesis I
Linked pathways: L-glutamine -> L-glutamine biosynthesis I; L-aspartate -> L-aspartate biosynthesis

Summary (from the reference record of this pathway):
General Background Pyrimidine and purine nucleoside triphosphates are the activated precursors of DNA and RNA. The pyrimidine deoxyribonucleoside triphosphate dCTP and dTTP are incorporated into DNA while the ribonucleoside triphosphates CTP and UTP are incorporated into RNA. In addition, their diphosphates form activated derivatives of other molecules, such as UDP-α-D-glucose, CMP-3-deoxy-β-D-manno-octulosonate and dTDP-α-D-fucopyranose, for use in biosynthesis of polysaccharides, glycoproteins and phospholipids [PMID 9576794, 12369616, 16024685, 16669783]. In addition to de novo biosynthesis, salvage pathways reutilize exogenous free bases and nucleosides and some of the resulting pyrimidine nucleotides can enter the de novo biosynthesis pathways (see pyrimidine ribonucleosides salvage I, pyrimidine nucleobases salvage I and pyrimidine deoxyribonucleosides salvage). The de novo biosynthetic pathways consume relatively large amounts of high energy phosphate and reducing power, and thus organisms prefer to use salvage pathways when possible. However, the de novo biosynthetic pathways are necessary when exogenous precursors are limiting. In order to conserve resources, the de novo pathways are regulated both by allosteric enzymes and at the gene expression level. These essential, evolutionarily conserved biosynthetic and salvage pathways are found in both prokaryotes and eukaryotes. The pyrimidine nucleotide de novo biosynthetic pathway derives in part from the central metabolic precursors oxaloacetate and D-ribose 5-phosphate. L-aspartate, a precursor of pyrimidine ribonucleotides, is derived from oxaloacetate, which is generated in the TCA cycle. About This Pathway This superpathway illustrates the universal do novo biosynthetic route for producing pyrimidine ribonucleotides (CDP and UDP), and the most common route in which these ribonucleotides are converted to the deoxyribonucleotides, including the DNA-specific thymine deoxyribonucleoside triphosphate dTTP. This pathway is universal, and is found in archaea, bacteria, fungi, plants and animals. Deoxyribonucleotides are synthesized by reduction of ribonucleotides at the C2' position, which in this pathway is catalyzed by the rate-limiting enzyme EC 1.17.4.1, ribonucleoside-diphosphate reductase. Since this enzyme, which plays a central role in DNA replication and repair, can only perform the reduction of nucleoside-diphosphates, the conversion of the product of de novo biosynthesis, UMP, to a deoxyuridine form requires phosphorylation to UDP followed by reduction to dUDP. Likewise, reduction of the first cytidine-nucleotide that is formed de novo, CTP, to a deoxycytidine form requires dephosphorylation to CDP followed by reduction to dCDP. Formation of the DNA-specific end product dTTP requires reductive methylation of dUMP to dTMP by 5,10-methylenetetrahydropteroyl mono-L-glutamate catalyzed by thymidylate synthase (EC 2.1.1.45). The enzyme only accepts the mono-phosphorylated form dUMP. Thus, the first deoxyuridine nucleotide that is formed, dUDP, needs to be converted to the monophosphate form. This is done in two steps - phosphorylation to dUTP, followed by the removal of a diphosphate group, resulting in dUMP. Once dTMP is formed, two phosphorylations follow to form dTTP. The first step is catalyzed by the highly specific thymidylate kinase, while the second step is catalyzed by the broad substrate range enzyme nucleoside diphosphate kinase. In organisms that contain the enzyme dCTP deaminase (EC 3.5.4.13"), a second route forms dUMP from dCDP. dCDP is phosphorylated to dCTP, followed by deamination to dUTP and hydrolysis to dUMP (see pyrimidine deoxyribonucleotides de novo biosynthesis II).
